Nucleotide salvage pathway in Clostridium saccharogumia DSM 17460
Subsystem of AGORA2 Clostridium saccharogumia DSM 17460, a genome-scale metabolic model of Clostridium saccharogumia DSM 17460, version 2.01. It holds 4 reactions and 3 genes.

reaction | equation | compartment | EC | gene rule | PMID
Adenine Phosphoribosyltransferase | Adenine + 5-Phospho-alpha-D-ribose 1-diphosphate → AMP + Diphosphate | cytosol | 2.4.2.7, 2.4.2.8 | g.240337.CDS.129 | -
Guanine Phosphoribosyltransferase | Guanine + 5-Phospho-alpha-D-ribose 1-diphosphate → GMP + Diphosphate | cytosol | 2.4.2.22, 2.4.2.7, 2.4.2.8 | g.240337.CDS.36 | -
Hypoxanthine Phosphoribosyltransferase (Hypoxanthine) | Hypoxanthine + 5-Phospho-alpha-D-ribose 1-diphosphate → IMP + Diphosphate | cytosol | 2.4.2.8 | g.240337.CDS.36 | -
uracil phosphoribosyltransferase | 5-Phospho-alpha-D-ribose 1-diphosphate + uracil → Diphosphate + UMP | cytosol | 2.4.2.9 | g.240337.CDS.1967 and unknown gene | -